Pathway: Galactose metabolism - Brucella pseudogrignonensis
KEGG pathway ops00052
Organism: Brucella pseudogrignonensis (Prokaryotes > Bacteria > Alphaproteobacteria > Brucella)
Projected from a reference pathway through KEGG orthologs, so not all of it need apply to this organism.
Class: Metabolism > Carbohydrate metabolism

Galactonate degradation, De Ley-Doudoroff pathway, galactonate => glycerate-3P (module M00552, complete in this genome):
(1) D-Galactonate => 2-Dehydro-3-deoxy-D-galactonate. D-Galactonate <=> 2-Dehydro-3-deoxy-D-galactonate + H2O (R03033, EC 4.2.1.6). Catalysed by galactonate dehydratase: A8A54_17720.
(2) 2-Dehydro-3-deoxy-D-galactonate => 2-Dehydro-3-deoxy-6-phospho-D-galactonate. ATP + 2-Dehydro-3-deoxy-D-galactonate <=> ADP + 2-Dehydro-3-deoxy-6-phospho-D-galactonate (R03387, EC 2.7.1.58). Catalysed by 2-dehydro-3-deoxygalactonokinase: A8A54_07830.
(3) 2-Dehydro-3-deoxy-6-phospho-D-galactonate => D-Glyceraldehyde 3-phosphate. 2-Dehydro-3-deoxy-6-phospho-D-galactonate <=> Pyruvate + D-Glyceraldehyde 3-phosphate (R01064, EC 4.1.2.21). Catalysed by 2-dehydro-3-deoxyphosphogalactonate aldolase: A8A54_07825.
(4) D-Glyceraldehyde 3-phosphate => 3-Phospho-D-glyceroyl phosphate. D-Glyceraldehyde 3-phosphate + Orthophosphate + NAD+ <=> 3-Phospho-D-glyceroyl phosphate + NADH + H+ (R01061, EC 1.2.1.12). Catalysed by glyceraldehyde 3-phosphate dehydrogenase (phosphorylating): A8A54_08825.
(5) 3-Phospho-D-glyceroyl phosphate => 3-Phospho-D-glycerate. ATP + 3-Phospho-D-glycerate <=> ADP + 3-Phospho-D-glyceroyl phosphate (R01512, EC 2.7.2.3). Catalysed by phosphoglycerate kinase: pgk (A8A54_08835).

Galactose degradation, Leloir pathway, galactose => alpha-D-glucose-1P (module M00632, partly present):
(1) D-Galactose <=> alpha-D-Galactose (R10619, EC 5.1.3.3). Catalysed by aldose 1-epimerase: A8A54_03865, A8A54_17735.
(2) alpha-D-Galactose => alpha-D-Galactose 1-phosphate. Reaction R01092. No gene is listed for this step.
(3) alpha-D-Galactose 1-phosphate + UDP-glucose <=> UDP-alpha-D-galactose + D-Glucose 1-phosphate. Reaction R00955. No gene is listed for this step.
(4) UDP-alpha-D-galactose <=> UDP-glucose. UDP-glucose <=> UDP-alpha-D-galactose (R00291, EC 5.1.3.2). Catalysed by UDP-glucose 4-epimerase: A8A54_04910.

Further reactions:
  Galactitol => D-Tagatose. Galactitol + NAD+ <=> D-Tagatose + NADH + H+ (R02928, EC 1.1.1.16). Catalysed by galactitol 2-dehydrogenase / sorbitol dehydrogenase: A8A54_16205, A8A54_22825.
  D-Tagatose <=> D-Tagatose 6-phosphate. ATP + D-Tagatose <=> ADP + D-Tagatose 6-phosphate (R02927, EC 2.7.1.101). Catalysed by tagatose kinase: A8A54_22775.
  D-Tagatose 6-phosphate <=> D-Fructose 6-phosphate (R11623, EC 5.1.3.40). Catalysed by D-tagatose 6-phosphate 4-epimerase: A8A54_10610, A8A54_22770.
  Galactitol => Galactitol 1-phosphate. Galactitol + Protein N(pi)-phospho-L-histidine <=> Galactitol 1-phosphate + Protein histidine (R05570, EC 2.7.1.200). Catalysed by galactitol PTS system EIIA component: A8A54_12850; galactitol PTS system EIIB component: A8A54_12845; galactitol PTS system EIIC component: A8A54_12855.
  D-Galactose => D-Galactono-1,4-lactone. D-Galactose + NAD+ <=> D-Galactono-1,4-lactone + NADH + H+ (R01094, EC 1.1.1.48). Catalysed by D-galactose 1-dehydrogenase: A8A54_07840.
  D-Galactose => D-Galactono-1,4-lactone. D-Galactose + NADP+ <=> D-Galactono-1,4-lactone + NADPH + H+ (R01097, EC 1.1.1.48). Catalysed by D-galactose 1-dehydrogenase: A8A54_07840.
  alpha-D-Glucose <=> alpha-D-Glucose 6-phosphate. ATP + alpha-D-Glucose <=> ADP + alpha-D-Glucose 6-phosphate (R01786, EC 2.7.1.2). Catalysed by glucokinase: A8A54_08250.
  D-Glucose 1-phosphate <=> UDP-glucose. UTP + D-Glucose 1-phosphate <=> Diphosphate + UDP-glucose (R00289, EC 2.7.7.9). Catalysed by UTP--glucose-1-phosphate uridylyltransferase: A8A54_11395.
  D-Glucose 1-phosphate <=> alpha-D-Glucose 6-phosphate (R00959, EC 5.4.2.2). Catalysed by phosphoglucomutase: A8A54_00055.
  D-Galactosamine 6-phosphate => D-Tagatose 6-phosphate. D-Galactosamine 6-phosphate + H2O <=> D-Tagatose 6-phosphate + Ammonia (R08365, EC 3.5.99.-). Catalysed by D-galactosamine 6-phosphate deaminase/isomerase: A8A54_10595.

Compounds on the reference map, across all species:
UDP-glucose; D-Glucose; UDP-alpha-D-galactose; D-Fructose 6-phosphate; Sucrose; D-Fructose; D-Glucose 1-phosphate; Glycerone phosphate; Glycerol; D-Glyceraldehyde 3-phosphate; D-Galactose; myo-Inositol; D-Mannose; Lactose; alpha-D-Glucose; alpha-D-Galactose 1-phosphate; Raffinose; D-Glyceraldehyde; alpha-D-Glucose 6-phosphate; D-Sorbitol; D-Tagatose; D-Galactonate; alpha-D-Galactose; D-Tagatose 6-phosphate; D-Galactose 6-phosphate; N-Acetyl-D-galactosamine; 2-Dehydro-3-deoxy-D-galactonate; alpha-D-Galactosyl-(1->3)-1D-myo-inositol; 2-Dehydro-3-deoxy-6-phospho-D-galactonate; Stachyose; Galactitol; D-Galactosamine; D-Galactono-1,5-lactone; D-Galactono-1,4-lactone; UDP-alpha-D-galactofuranose; D-Tagatose 1,6-bisphosphate; Lactose 6'-phosphate; Melibiitol; Epimelibiose; 3-beta-D-Galactosyl-sn-glycerol; Melibiose; D-Gal alpha 1->6D-Gal alpha 1->6D-Glucose; Galactan; Galactitol 1-phosphate; N-Acetyl-D-galactosamine 6-phosphate; D-Galactosamine 6-phosphate

Modules complete in this genome:
  Galactonate degradation, De Ley-Doudoroff pathway, galactonate => glycerate-3P (M00552)

Related pathways:
  Glycolysis / Gluconeogenesis; Pentose phosphate pathway; Pentose and glucuronate interconversions; Fructose and mannose metabolism; Amino sugar and nucleotide sugar metabolism
